Homologous recombination - Gelria sp. Kuro-4
KEGG pathway gek03440
Organism: Gelria sp. Kuro-4 (Prokaryotes > Bacteria > Clostridia > Gelria)
Genes are placed on KEGG's reference pathway by orthology. The organism may not use every step.
Only part of this genome's gene assignments is listed here.
Class: Genetic Information Processing > Replication and repair

Genes
pnp (kuro4_17540): polyribonucleotide nucleotidyltransferase [K00962; EC 2.7.7.8]
kuro4_20010: crossover junction endodeoxyribonuclease RuvC [K01159; EC 3.1.21.10]
kuro4_06500: replicative DNA helicase [K02314; EC 5.6.2.3]
kuro4_23920: hypothetical protein [K02316; EC 2.7.7.101]
kuro4_21160: DNA polymerase I [K02335; EC 2.7.7.7]
kuro4_11220: DNA-directed DNA polymerase [K02337; EC 2.7.7.7]
kuro4_21500: DNA-directed DNA polymerase [K02337; EC 2.7.7.7]
kuro4_05400: DNA polymerase III subunit beta [K02338; EC 2.7.7.7]
yqeN (kuro4_13210): hypothetical protein [K02340; EC 2.7.7.7]
holB (kuro4_04690): DNA polymerase III subunit delta' [K02341; EC 2.7.7.7]
kuro4_04820: hypothetical protein [K02343; EC 2.7.7.7]
kuro4_06360: single-stranded DNA-binding protein [K03111]
kuro4_27750: hypothetical protein [K03546]
kuro4_04290: metallophosphoesterase [K03547]
ruvA (kuro4_20000): Holliday junction ATP-dependent DNA helicase RuvA [K03550]
ruvB (kuro4_19990): Holliday junction ATP-dependent DNA helicase RuvB [K03551; EC 5.6.2.4]
recA (kuro4_17830): protein RecA [K03553]
recX (kuro4_17840): regulatory protein RecX [K03565]
recD2 (kuro4_09090): ATP-dependent RecD-like DNA helicase [K03581; EC 3.1.11.5]
recO (kuro4_24000): DNA repair protein RecO [K03584]
recF (kuro4_05390): DNA replication and repair protein RecF [K03629]
recN (kuro4_18820): DNA repair protein RecN [K03631]
pcrA (kuro4_22000): DNA helicase [K03657; EC 5.6.2.4]
polC (kuro4_17410): DNA polymerase III PolC-type [K03763; EC 2.7.7.7]
kuro4_15150: hypothetical protein [K04066; EC 5.6.2.4]
recR (kuro4_04800): recombination protein RecR [K06187]
kuro4_19830: hypothetical protein [K07462; EC 3.1.-.-]
addA (kuro4_11070): ATP-dependent helicase/nuclease subunit A [K16898; EC 5.6.2.4, 3.1.-.-]
addB (kuro4_11060): ATP-dependent helicase/deoxyribonuclease subunit B [K16899; EC 5.6.2.4, 3.1.-.-]
